Pathway: Valine, leucine and isoleucine degradation - Orbus mooreae
KEGG pathway omo00280
Organism: Orbus mooreae (Prokaryotes > Bacteria > other Gammaproteobacteria > Orbus)
Genes are placed on KEGG's reference pathway by orthology. The organism may not use every step.
Class: Metabolism > Amino acid metabolism

## Reactions
  L-Leucine <=> 4-Methyl-2-oxopentanoate. L-Leucine + 2-Oxoglutarate <=> 4-Methyl-2-oxopentanoate + L-Glutamate (R01090, EC 2.6.1.42). Catalysed by branched-chain amino acid aminotransferase: RHO11_11900.
  Enzyme N6-(dihydrolipoyl)lysine => Enzyme N6-(lipoyl)lysine. Enzyme N6-(dihydrolipoyl)lysine + NAD+ <=> Enzyme N6-(lipoyl)lysine + NADH + H+ (R07618, EC 1.8.1.4). Catalysed by dihydrolipoyl dehydrogenase: lpdA (RHO11_00530).
  L-Valine <=> 3-Methyl-2-oxobutanoic acid. L-Valine + 2-Oxoglutarate <=> 3-Methyl-2-oxobutanoic acid + L-Glutamate (R01214, EC 2.6.1.42). Catalysed by branched-chain amino acid aminotransferase: RHO11_11900.
  L-Isoleucine <=> (S)-3-Methyl-2-oxopentanoic acid. L-Isoleucine + 2-Oxoglutarate <=> (S)-3-Methyl-2-oxopentanoic acid + L-Glutamate (R02199, EC 2.6.1.42). Catalysed by branched-chain amino acid aminotransferase: RHO11_11900.
  L-3-Aminoisobutanoate <=> (S)-Methylmalonate semialdehyde. L-3-Aminoisobutanoate + 2-Oxoglutarate <=> (S)-Methylmalonate semialdehyde + L-Glutamate (R04188, EC 2.6.1.22). Catalysed by 4-aminobutyrate aminotransferase / (S)-3-amino-2-methylpropionate transaminase / 5-aminovalerate transaminase: RHO11_11345.
